Organism: Rhizophagus irregularis DAOM 197198w. Proteins placed by automatic annotation (unreviewed entries).

Member: molybdopterin molybdotransferase (EC 2.10.1.1); molybdopterin adenylyltransferase (EC 2.7.7.75). Genes: RirG_174070 (A0A015IV32)
  adenylyl-molybdopterin + molybdate = Mo-molybdopterin + AMP + H(+) [RHEA:35047]
  molybdopterin + ATP + H(+) = adenylyl-molybdopterin + diphosphate [RHEA:31331]

Pathway: molybdopterin biosynthesis (cofactor biosynthesis) in Rhizophagus irregularis DAOM 197198w.
